Tetrahydrofolate biosynthesis in Micromonospora globispora

Class: Cofactor biosynthesis. Proteins placed by automatic annotation (unreviewed entries).

Sub-pathway: 2-amino-4-hydroxy-6-hydroxymethyl-7,8-dihydropteridine diphosphate from 7,8-dihydroneopterin triphosphate
Step 3 of 4: dihydroneopterin aldolase (EC 4.1.2.25). Genes: folB (DLJ46_14690, A0A317K540)
  7,8-dihydroneopterin = 6-hydroxymethyl-7,8-dihydropterin + glycolaldehyde [RHEA:10540]
Step 4 of 4: 2-amino-4-hydroxy-6-hydroxymethyldihydropteridine diphosphokinase (EC 2.7.6.3). Genes: folK (DLJ46_14695, A0A317K3B3)
  6-hydroxymethyl-7,8-dihydropterin + ATP = (7,8-dihydropterin-6-yl)methyl diphosphate + AMP + H(+) [RHEA:11412]

Sub-pathway: 7,8-dihydrofolate from 2-amino-4-hydroxy-6-hydroxymethyl-7,8-dihydropteridine diphosphate and 4-aminobenzoate
Step 1 of 2: dihydropteroate synthase (EC 2.5.1.15). Genes: folP (DLJ46_14685, A0A317K8D8)
  (7,8-dihydropterin-6-yl)methyl diphosphate + 4-aminobenzoate = 7,8-dihydropteroate + diphosphate [RHEA:19949]

Not placed at a step:
Other members. Genes: folP (DLJ46_32395, A0A317JR32)
